Notch signaling pathway - Egretta garzetta (little egret)
KEGG pathway egz04330
Organism: Egretta garzetta (little egret) (Eukaryotes > Animals > Birds > other Neoaves)
Projected from a reference pathway through KEGG orthologs, so not all of it need apply to this organism.
Only part of this genome's gene assignments is listed here.
Class: Environmental Information Processing > Signal transduction

Interactions and regulation (reference wiring, genes placed by orthology)
RFNG/LFNG/MFNG activates and inhibits NOTCH1/NOTCH2.
NOTCH1/NOTCH2 activates DTX3L group (DTX3L, DTX1, DTX2, DTX4).
NOTCH1/NOTCH2 is linked to RBPJL/RBPJ via Notch intracellular domain.
RBPJL/RBPJ induces expression of HES1 group (HES1, 104133390 [HES1], 104134554 [HES5], 104134556 [HES5], 104134574 [HES5]), HEY1/HEY2/HEYL and NRARP.
DLL4/DLL1 activates NOTCH1/NOTCH2.
JAG1/JAG2 activates and inhibits NOTCH1/NOTCH2.
ADAM17 activates NOTCH1/NOTCH2.
NUMB inhibits NOTCH1/NOTCH2.
ITCH inhibits NOTCH1/NOTCH2 by ubiquitination.
The complex of APH1A/104133842 [APH1] + PSEN1/PSEN2 + NCSTN activates NOTCH1/NOTCH2.
The complex of CREBBP group (CREBBP, EP300, KAT2A, KAT2B) + MAML1/MAML2/MAML3 activates RBPJL/RBPJ.
DVL3/DVL1 inhibits NOTCH1/NOTCH2.
SPEN inhibits RBPJL/RBPJ.
The complex of HDAC2/HDAC1 + CTBP2/CTBP1/104123386 [CTBP] inhibits RBPJL/RBPJ.
HES1/104133390 [HES1] inhibits RBPJL/RBPJ.
The complex of HDAC2/HDAC1 + 104126931 [GRO] inhibits RBPJL/RBPJ.
The complex of HDAC2/HDAC1 + CIRSR + NCOR2 inhibits RBPJL/RBPJ.
NRARP inhibits RBPJL/RBPJ.
ATXN1/ATXN1L inhibits RBPJL/RBPJ.

Genes
DVL3 (104122225): segment polarity protein dishevelled [K02353]
DVL1 (104133401): segment polarity protein dishevelled [K02353]
NOTCH1 (104129365): Notch 1 [K02599]
104123386: C-terminal-binding protein 2-like [K04496; EC 1.1.1.428]
CTBP2 (104128311): LOW QUALITY PROTEIN: C-terminal-binding protein 2 [K04496; EC 1.1.1.428]
CTBP1 (104135241): C-terminal-binding protein 1 isoform X1 [K04496; EC 1.1.1.428]
104126931: transducin-like enhancer protein 4 [K04497]
CREBBP (104121974): CREB-binding protein [K04498; EC 2.3.1.48]
EP300 (104134337): LOW QUALITY PROTEIN: histone acetyltransferase p300 [K04498; EC 2.3.1.48]
PSEN1 (104132283): presenilin 1 [K04505; EC 3.4.23.-]
PSEN2 (104134612): presenilin 2 [K04522; EC 3.4.23.-]
ITCH (104124972): E3 ubiquitin-protein ligase Itchy homolog isoform X1 [K05632; EC 2.3.2.26]
RFNG (104131255): beta-1,3-N-acetylglucosaminyltransferase radical fringe [K05948; EC 2.4.1.222]
LFNG (104132617): beta-1,3-N-acetylglucosaminyltransferase lunatic fringe [K05948; EC 2.4.1.222]
MFNG (104134305): beta-1,3-N-acetylglucosaminyltransferase manic fringe [K05948; EC 2.4.1.222]
DLL4 (104127561): delta [K06051]
DLL1 (104131071): delta [K06051]
JAG1 (104133000): LOW QUALITY PROTEIN: protein jagged-1 [K06052]
RBPJL (104124949): recombining binding protein suppressor of hairless-like protein [K06053]
RBPJ (104134496): recombining binding protein suppressor of hairless [K06053]
HES1 (104127092): transcription factor HES-1 [K06054]
104133390: transcription factor HES-1-like [K06054]
104134554: transcription factor HES-5-like [K06055]
104134556: transcription factor HES-5-like [K06055]
104134574: transcription factor HES-5-like [K06055]
NUMB (104132281): protein numb homolog isoform X1 [K06057]
DTX3L (104128096): E3 ubiquitin-protein ligase DTX3L [K06058; EC 2.3.2.27]
DTX1 (104129925): E3 ubiquitin-protein ligase DTX1 [K06058; EC 2.3.2.27]
DTX2 (104131905): probable E3 ubiquitin-protein ligase DTX2 [K06058; EC 2.3.2.27]
DTX4 (104132878): E3 ubiquitin-protein ligase DTX4 [K06058; EC 2.3.2.27]
ADAM17 (104127159): disintegrin and metalloproteinase domain-containing protein 17 [K06059; EC 3.4.24.86]
MAML1 (104128421): mastermind [K06061]
MAML2 (104131727): mastermind [K06061]
MAML3 (104134672): mastermind [K06061]
KAT2A (104124456): histone acetyltransferase KAT2A [K06062; EC 2.3.1.48]
KAT2B (104126077): histone acetyltransferase KAT2B [K06062; EC 2.3.1.48]
NCOR2 (104130158): nuclear receptor co-repressor 2 [K06065]
CIRSR (104128013): CBF1 interacting corepressor [K06066]
HDAC2 (104131983): histone deacetylase 2 [K06067; EC 3.5.1.98]
HDAC1 (104134931): histone deacetylase 1 [K06067; EC 3.5.1.98]
NCSTN (104124441): nicastrin [K06171]
APH1A (104128623): gamma-secretase subunit APH-1 [K06172]
104133842: gamma-secretase subunit APH-1 [K06172]
HEY1 (104122341): hairy/enhancer-of-split related with YRPW motif protein 1 [K09091]
HEY2 (104131974): hairy/enhancer-of-split related with YRPW motif protein 2 [K09091]
HEYL (104134977): hairy/enhancer-of-split related with YRPW motif-like protein [K09091]
NOTCH2 (104132121): Notch 2 [K20994]
JAG2 (104131668): jagged-2 [K21635]
ATXN1 (104125491): ataxin-1 [K23616]
ATXN1L (104126438): ataxin-1 [K23616]
SPEN (104133188): Msx2-interacting protein [K25100]
NRARP (104123990): Notch-regulated ankyrin repeat-containing protein [K26480]
